L-proline degradation into L-glutamate in Humitalea rosea

Class: Amino-acid degradation. Proteins placed by automatic annotation (unreviewed entries).

Sub-pathway: L-glutamate from L-proline
Step 2 of 2: L-glutamate gamma-semialdehyde dehydrogenase (EC 1.2.1.88); proline dehydrogenase (EC 1.5.5.2). Genes: C8P66_11915 (A0A2W7ITX3)
  L-glutamate 5-semialdehyde + NAD(+) + H2O = L-glutamate + NADH + 2 H(+) [RHEA:30235]
  L-proline + a quinone = (S)-1-pyrroline-5-carboxylate + a quinol + H(+) [RHEA:23784]
